Cysteine and methionine metabolism - Thermomonas carbonis
KEGG pathway tcn00270
Organism: Thermomonas carbonis (Prokaryotes > Bacteria > other Gammaproteobacteria > Thermomonas)
The steps and any description are KEGG's general ones. This genome's genes are matched to them by orthology.
Class: Metabolism > Amino acid metabolism

## Methionine degradation (module M00035, complete in this genome)
Step 1: L-Methionine => S-Adenosyl-L-methionine. Orthophosphate + Diphosphate + S-Adenosyl-L-methionine <=> ATP + L-Methionine + H2O (R00177, EC 2.5.1.6). Catalysed by S-adenosylmethionine synthetase: H9L16_01930.
Step 2: S-Adenosyl-L-methionine => S-Adenosyl-L-homocysteine. S-Adenosyl-L-methionine + DNA cytosine <=> S-Adenosyl-L-homocysteine + 5-Methylcytosine in DNA (R04858, EC 2.1.1.37). Catalysed by DNA (cytosine-5)-methyltransferase 1: H9L16_03490.
Step 3: S-Adenosyl-L-homocysteine => L-Homocysteine. S-Adenosyl-L-homocysteine + H2O <=> Adenosine + L-Homocysteine (R00192, EC 3.13.2.1). Catalysed by adenosylhomocysteinase: H9L16_01965.
Step 4: L-Serine + L-Homocysteine => L-Cystathionine. L-Serine + L-Homocysteine <=> L-Cystathionine + H2O (R01290, EC 4.2.1.22). Catalysed by cystathionine beta-synthase: H9L16_07515.

## Methionine biosynthesis, aspartate => homoserine => methionine (module M00017, partly present)
Step 1: L-Aspartate => 4-Phospho-L-aspartate. ATP + L-Aspartate <=> ADP + 4-Phospho-L-aspartate (R00480, EC 2.7.2.4). Catalysed by bifunctional diaminopimelate decarboxylase / aspartate kinase: H9L16_01125.
Step 2: 4-Phospho-L-aspartate => L-Aspartate 4-semialdehyde. L-Aspartate 4-semialdehyde + Orthophosphate + NADP+ <=> 4-Phospho-L-aspartate + NADPH + H+ (R02291, EC 1.2.1.11). Catalysed by aspartate-semialdehyde dehydrogenase: H9L16_15175.
Step 3: L-Aspartate 4-semialdehyde <=> L-Homoserine. L-Homoserine + NAD+ <=> L-Aspartate 4-semialdehyde + NADH + H+ (R01773, EC 1.1.1.3). Catalysed by homoserine dehydrogenase: H9L16_01695. Alternatively: L-Homoserine + NADP+ <=> L-Aspartate 4-semialdehyde + NADPH + H+ (R01775, EC 1.1.1.3). Catalysed by homoserine dehydrogenase: H9L16_01695.
Step 4: L-Homoserine <=> O-Succinyl-L-homoserine. Succinyl-CoA + L-Homoserine <=> CoA + O-Succinyl-L-homoserine (R01777, EC 2.3.1.46). Catalysed by homoserine O-acetyltransferase/O-succinyltransferase: H9L16_01705, H9L16_11660.
Step 5: O-Succinyl-L-homoserine => L-Cystathionine. O-Succinyl-L-homoserine + L-Cysteine <=> L-Cystathionine + Succinate (R03260, EC 2.5.1.48). Catalysed by cystathionine gamma-synthase: H9L16_01700, H9L16_02450.
Step 6: From the product of step 3: L-Homoserine => O-Phospho-L-homoserine. ATP + L-Homoserine <=> ADP + O-Phospho-L-homoserine (R01771, EC 2.7.1.39). Catalysed by homoserine kinase: H9L16_10940.
Step 7: O-Phospho-L-homoserine => L-Cystathionine. Reaction R13363. No gene is listed for this step.
Step 8: L-Cystathionine => L-Homocysteine. Reaction R01286. No gene is listed for this step.
Step 9: L-Homocysteine => L-Methionine. 5-Methyltetrahydrofolate + L-Homocysteine <=> Tetrahydrofolate + L-Methionine (R00946, EC 2.1.1.13). Catalysed by 5-methyltetrahydrofolate--homocysteine methyltransferase: metH (H9L16_12670), H9L16_12675.

## Further reactions
* S-Adenosyl-L-methionine => S-Adenosylmethioninamine. S-Adenosyl-L-methionine + H+ <=> S-Adenosylmethioninamine + CO2 (R00178, EC 4.1.1.50). Catalysed by S-adenosylmethionine decarboxylase: speD (H9L16_07450).
* S-Adenosylmethioninamine => 5'-Methylthioadenosine. S-Adenosylmethioninamine + Putrescine <=> 5'-Methylthioadenosine + Spermidine (R01920, EC 2.5.1.16). Catalysed by spermidine synthase: speE (H9L16_04060), H9L16_08065.
* S-Methyl-5-thio-D-ribose 1-phosphate <=> S-Methyl-5-thio-D-ribulose 1-phosphate (R04420, EC 5.3.1.23). Catalysed by methylthioribose-1-phosphate isomerase: mtnA (H9L16_12520).
* S-Methyl-5-thio-D-ribulose 1-phosphate => 2,3-Diketo-5-methylthiopentyl-1-phosphate. S-Methyl-5-thio-D-ribulose 1-phosphate <=> 2,3-Diketo-5-methylthiopentyl-1-phosphate + H2O (R07392, EC 4.2.1.109). Catalysed by methylthioribulose-1-phosphate dehydratase: H9L16_14510.
* 2,3-Diketo-5-methylthiopentyl-1-phosphate => 1,2-Dihydroxy-5-(methylthio)pent-1-en-3-one. 2,3-Diketo-5-methylthiopentyl-1-phosphate + H2O <=> 1,2-Dihydroxy-5-(methylthio)pent-1-en-3-one + Orthophosphate (R07395, EC 3.1.3.77). Catalysed by enolase-phosphatase E1: mtnC (H9L16_14520).
* L-Cystathionine <=> L-Cysteine. L-Cystathionine + H2O <=> L-Cysteine + Ammonia + 2-Oxobutanoate (R01001, EC 4.4.1.1). Catalysed by cystathionine gamma-lyase: H9L16_07520.
* O-Acetyl-L-serine + Hydrogen sulfide => L-Cysteine. O-Acetyl-L-serine + Hydrogen sulfide <=> L-Cysteine + Acetate (R00897, EC 2.5.1.47). Catalysed by cysteine synthase: H9L16_00025.
* 5'-Methylthioadenosine => 5'-S-Methyl-5'-thioinosine. 5'-Methylthioadenosine + H2O <=> 5'-S-Methyl-5'-thioinosine + Ammonia (R09660, EC 3.5.4.31). Catalysed by 5-methylthioadenosine/S-adenosylhomocysteine deaminase: H9L16_14915.
* 5'-S-Methyl-5'-thioinosine => S-Methyl-5-thio-D-ribose 1-phosphate. 5'-S-Methyl-5'-thioinosine + Orthophosphate <=> Hypoxanthine + S-Methyl-5-thio-D-ribose 1-phosphate (R09668, EC 2.4.2.44). Catalysed by 5'-methylthioinosine phosphorylase: H9L16_10840.
* S-Inosyl-L-homocysteine => S-Adenosyl-L-homocysteine. S-Adenosyl-L-homocysteine + H2O <=> S-Inosyl-L-homocysteine + Ammonia (R00193, EC 3.5.4.28). Catalysed by 5-methylthioadenosine/S-adenosylhomocysteine deaminase: H9L16_14915.
* L-Homoserine => O-Acetyl-L-homoserine. Acetyl-CoA + L-Homoserine <=> CoA + O-Acetyl-L-homoserine (R01776, EC 2.3.1.31). Catalysed by homoserine O-acetyltransferase/O-succinyltransferase: H9L16_01705, H9L16_11660.
* O-Acetyl-L-homoserine => L-Homocysteine. O-Acetyl-L-homoserine + Thiosulfate + Thioredoxin + H+ <=> L-Homocysteine + Sulfite + Thioredoxin disulfide + Acetate (R02026). Catalysed by cystathionine gamma-synthase: H9L16_01700, H9L16_02450.
* O-Acetyl-L-homoserine => L-Cystathionine. O-Acetyl-L-homoserine + L-Cysteine <=> L-Cystathionine + Acetate (R03217, EC 2.5.1.48). Catalysed by cystathionine gamma-synthase: H9L16_01700, H9L16_02450.
* O-Succinyl-L-homoserine => 2-Oxobutanoate. O-Succinyl-L-homoserine + H2O <=> 2-Oxobutanoate + Succinate + Ammonia (R00999, EC 2.5.1.48). Catalysed by cystathionine gamma-synthase: H9L16_01700, H9L16_02450.
* 2-Oxobutanoate <=> (S)-2-Aminobutanoate. (S)-2-Aminobutanoate + 2-Oxoglutarate <=> 2-Oxobutanoate + L-Glutamate (R10991, EC 2.6.1.42). Catalysed by branched-chain amino acid aminotransferase: H9L16_01150, H9L16_01990, H9L16_02615.
* (S)-2-Aminobutanoate => gamma-L-Glutamyl-L-2-aminobutyrate. ATP + L-Glutamate + (S)-2-Aminobutanoate <=> ADP + Orthophosphate + gamma-L-Glutamyl-L-2-aminobutyrate (R10993, EC 6.3.2.2). Catalysed by glutamate---cysteine ligase: H9L16_03690.
* gamma-L-Glutamyl-L-2-aminobutyrate => Ophthalmate. ATP + gamma-L-Glutamyl-L-2-aminobutyrate + Glycine <=> ADP + Orthophosphate + Ophthalmate (R10994, EC 6.3.2.3). Catalysed by glutathione synthase: gshB (H9L16_08615), H9L16_14270.
* O-Succinyl-L-homoserine => L-Homocysteine. O-Succinyl-L-homoserine + Hydrogen sulfide <=> L-Homocysteine + Succinate (R01288, EC 2.5.1.48). Catalysed by cystathionine gamma-synthase: H9L16_01700, H9L16_02450.
* L-Cysteine <=> Pyruvate. L-Cysteine + H2O <=> Hydrogen sulfide + Pyruvate + Ammonia (R00782, EC 4.4.1.1). Catalysed by cystathionine gamma-lyase: H9L16_07520.
* 3-Sulfino-L-alanine => 3-Sulfinylpyruvate. 3-Sulfino-L-alanine + 2-Oxoglutarate <=> 3-Sulfinylpyruvate + L-Glutamate (R02619, EC 2.6.1.1). Catalysed by aspartate aminotransferase: H9L16_09325.
* Mercaptopyruvate => Pyruvate. Mercaptopyruvate + Thioredoxin <=> Hydrogen sulfide + Pyruvate + Thioredoxin disulfide (R03105, EC 2.8.1.2). Catalysed by thiosulfate/3-mercaptopyruvate sulfurtransferase: H9L16_15690.
* L-Cysteine <=> Mercaptopyruvate. L-Cysteine + 2-Oxoglutarate <=> Mercaptopyruvate + Glutamate (R00896, EC 2.6.1.1). Catalysed by aspartate aminotransferase: H9L16_09325.
* L-Cysteate <=> 3-Sulfopyruvate. L-Cysteate + 2-Oxoglutarate <=> 3-Sulfopyruvate + L-Glutamate (R02433, EC 2.6.1.1). Catalysed by aspartate aminotransferase: H9L16_09325.
* L-Cystine => Thiocysteine. L-Cystine + H2O <=> Pyruvate + Ammonia + Thiocysteine (R02408, EC 4.4.1.1). Catalysed by cystathionine gamma-lyase: H9L16_07520.
* L-Serine => Dehydroalanine. L-Serine <=> Dehydroalanine + H2O (R00590, EC 4.3.1.17). Catalysed by L-serine dehydratase: H9L16_01685.
* O-Phospho-L-serine <=> 3-Phosphonooxypyruvate. O-Phospho-L-serine + 2-Oxoglutarate <=> 3-Phosphonooxypyruvate + L-Glutamate (R04173, EC 2.6.1.52). Catalysed by phosphoserine aminotransferase: serC (H9L16_11545).
* 3-Phosphonooxypyruvate <=> 3-Phospho-D-glycerate. 3-Phospho-D-glycerate + NAD+ <=> 3-Phosphonooxypyruvate + NADH + H+ (R01513, EC 1.1.1.95). Catalysed by D-3-phosphoglycerate dehydrogenase / 2-oxoglutarate reductase: serA (H9L16_14495).
* O-Phospho-L-serine => L-Cysteine. O-Phospho-L-serine + Hydrogen sulfide <=> L-Cysteine + Orthophosphate (R07274, EC 2.5.1.47). Catalysed by cysteine synthase: H9L16_00025.
* L-Methionine S-oxide => L-Methionine. L-Methionine + Thioredoxin disulfide + H2O <=> L-Methionine S-oxide + Thioredoxin (R02025, EC 1.8.4.14). Catalysed by L-methionine (R)-S-oxide reductase: H9L16_03150.
* (2R)-3-Sulfolactate <=> 3-Sulfopyruvate. (2R)-3-Sulfolactate + NAD+ <=> 3-Sulfopyruvate + NADH + H+ (R07136, EC 1.1.1.37). Catalysed by malate dehydrogenase: H9L16_09330.

## Modules complete in this genome
* Methionine degradation (M00035)
* Cysteine biosynthesis, homocysteine + serine => cysteine (M00338)
